EMBL GEMs Gillisia limnaea DSM 15749: Transport, Outer Membrane Porin
Organism: Gillisia limnaea DSM 15749
61 reactions and 5 genes.
The model file names no subsystems; reactions are grouped by the subsystem or pathway that their identifiers have in BiGG, VMH, KEGG or MetaCyc, so a group may be only a fragment of its pathway.

reaction | equation | compartment | EC | gene rule | PMID
Acetate transport via diffusion (extracellular to periplasm) | Acetate [extracellular space] <-> Acetate [periplasm] | several | - | WP_006988822.1 or WP_006988962.1 | -
L-arabinose transport via diffusion (extracellular to periplasm) | L-Arabinose [extracellular space] <-> L-Arabinose [periplasm] | several | - | - | -
L-arginine transport via diffusion (extracellular to periplasm) | L-Arginine [extracellular space] <-> L-Arginine [periplasm] | several | - | - | -
L-asparagine transport via diffusion (extracellular to periplasm) | L-Asparagine [extracellular space] <-> L-Asparagine [periplasm] | several | - | - | -
Butyrate transport via diffusion (extracellular to periplasm) | Butyrate (n-C4:0) [extracellular space] <-> Butyrate (n-C4:0) [periplasm] | several | - | WP_006988822.1 or WP_006988962.1 | -
Calcium (Ca+2) transport via diffusion (extracellular to periplasm) | Calcium [extracellular space] <-> Calcium [periplasm] | several | 3.6.3.8 | WP_006988822.1 or WP_006988962.1 | -
Cadmium (Cd+2) transport via diffusion (extracellular to periplasm) | Cadmium [extracellular space] <-> Cadmium [periplasm] | several | - | WP_006988822.1 or WP_006988962.1 | -
Choline transport via diffusion (extracellular to periplasm) | Choline [extracellular space] <-> Choline [periplasm] | several | - | - | -
Cellobiose transport transport via diffusion extracellular to periplasm | Cellobiose [extracellular space] <-> Cellobiose [periplasm] | several | - | WP_006989865.1 | -
Cellobiose transport via permease | Cellobiose [periplasm] -> Cellobiose [cytosol] | several | - | - | -
Chloride (Cl-1) transport via diffusion (extracellular to periplasm) | Chloride [extracellular space] <-> Chloride [periplasm] | several | - | WP_006988822.1 or WP_006988962.1 | -
CO2 transport via diffusion (extracellular to periplasm) | CO2 [extracellular space] <-> CO2 [periplasm] | several | - | WP_006988822.1 or WP_006988962.1 | -
Cobalt (Co+2) transport via diffusion (extracellular to periplasm) | Co2+ [extracellular space] <-> Co2+ [periplasm] | several | - | WP_006988822.1 or WP_006988962.1 | -
Copper (Cu+2) transport via diffusion (extracellular to periplasm) | Cu2+ [extracellular space] <-> Cu2+ [periplasm] | several | - | WP_006988822.1 or WP_006988962.1 | -
Copper (Cu+1) transport via diffusion (extracellular to periplasm) | Cu+ [extracellular space] <-> Cu+ [periplasm] | several | - | WP_006988822.1 or WP_006988962.1 | -
L-cysteine transport via diffusion (extracellular to periplasm) | L-Cysteine [extracellular space] <-> L-Cysteine [periplasm] | several | - | - | -
D-arabinose transport via diffusion (extracellular to periplasm) | D Arabinose [extracellular space] <-> D Arabinose [periplasm] | several | - | WP_006989865.1 | -
Ethanol transport via diffusion (extracellular to periplasm) | Ethanol [extracellular space] <-> Ethanol [periplasm] | several | - | WP_006988822.1 or WP_006988962.1 | -
Iron (II) transport via diffusion (extracellular to periplasm) | Fe2+ [extracellular space] <-> Fe2+ [periplasm] | several | - | WP_006988822.1 or WP_006988962.1 | -
Iron (III) transport via diffusion (extracellular to periplasm) | Fe3+ [extracellular space] <-> Fe3+ [periplasm] | several | - | WP_006988822.1 or WP_006988962.1 | -
Formate transport via diffusion (extracellular to periplasm) | Formate [extracellular space] <-> Formate [periplasm] | several | - | WP_006988822.1 or WP_006988962.1 | -
L-fucose transport via diffusion (extracellular to periplasm) | L-Fucose [extracellular space] <-> L-Fucose [periplasm] | several | - | - | -
Glycero-3-phosphoethanolamine transport via diffusion (extracellular to periplasm) | Sn-Glycero-3-phosphoethanolamine [extracellular space] <-> Sn-Glycero-3-phosphoethanolamine [periplasm] | several | - | - | -
D-galactose transport via diffusion (extracellular to periplasm) | D-Galactose [extracellular space] <-> D-Galactose [periplasm] | several | - | - | -
D-glucuronat transport via diffusion (extracellular to periplasm) | D-Glucuronate [extracellular space] <-> D-Glucuronate [periplasm] | several | - | WP_006988822.1 or WP_006988962.1 | -
L-glutamine transport via diffusion (extracellular to periplasm) | L-Glutamine [extracellular space] <-> L-Glutamine [periplasm] | several | - | - | -
Glycerol-3-phosphate transport via diffusion (extracellular to periplasm) | Glycerol 3-phosphate [extracellular space] <-> Glycerol 3-phosphate [periplasm] | several | - | - | -
Glycerol transport via diffusion (extracellular to periplasm) | Glycerol [extracellular space] <-> Glycerol [periplasm] | several | - | WP_006988822.1 or WP_006988962.1 | -
Glutathione transport via diffusion (extracellular to periplasm) | Reduced glutathione [extracellular space] <-> Reduced glutathione [periplasm] | several | - | - | -
H2O transport via diffusion (extracellular to periplasm) | H2O [extracellular space] <-> H2O [periplasm] | several | - | WP_006987597.1 or WP_006988571.1 or WP_006988822.1 or WP_006988962.1 (can also be spontaneous) | -
Hydrogen transport via diffusion (extracellular to periplasm) | H2 [extracellular space] <-> H2 [periplasm] | several | - | WP_006988822.1 or WP_006988962.1 | -
Proton transport via diffusion (extracellular to periplasm) | H+ [extracellular space] <-> H+ [periplasm] | several | - | WP_006988822.1 or WP_006988962.1 | -
Hypoxanthine transport via diffusion (extracellular to periplasm) | Hypoxanthine [extracellular space] <-> Hypoxanthine [periplasm] | several | - | WP_006988822.1 or WP_006988962.1 | -
L-isoleucine transport via diffusion (extracellular to periplasm) | L-Isoleucine [extracellular space] <-> L-Isoleucine [periplasm] | several | - | WP_006988822.1 or WP_006988962.1 | -
Inositol transport via diffusion (extracellular to periplasm) | Myo-Inositol [extracellular space] <-> Myo-Inositol [periplasm] | several | - | - | -
Potassium transport via diffusion (extracellular to periplasm) | Potassium [extracellular space] <-> Potassium [periplasm] | several | - | WP_006988822.1 or WP_006988962.1 | -
L-alanyl-D-glutamate transport via diffusion (extracellular to periplasm) | L-alanine-D-glutamate [extracellular space] <-> L-alanine-D-glutamate [periplasm] | several | - | - | -
L-leucine transport via diffusion (extracellular to periplasm) | L-Leucine [extracellular space] <-> L-Leucine [periplasm] | several | - | WP_006988822.1 or WP_006988962.1 | -
L-lysine transport via diffusion (extracellular to periplasm) | L-Lysine [extracellular space] <-> L-Lysine [periplasm] | several | - | WP_006988822.1 or WP_006988962.1 | -
Melibiose transport via diffusion (extracellular to periplasm) | Melibiose [extracellular space] <-> Melibiose [periplasm] | several | - | - | -
Methanol transport via diffusion (extracellular to periplasm) | Methanol [extracellular space] <-> Methanol [periplasm] | several | - | WP_006988822.1 or WP_006988962.1 | -
Magnesium (Mg+2) transport via diffusion (extracellular to periplasm) | Magnesium [extracellular space] <-> Magnesium [periplasm] | several | - | WP_006988822.1 or WP_006988962.1 | -
Manganese (Mn+2) transport via diffusion (extracellular to periplasm) | Mn2+ [extracellular space] <-> Mn2+ [periplasm] | several | - | WP_006988822.1 or WP_006988962.1 | -
Molybdate transport via diffusion (extracellular to periplasm) | Molybdate [extracellular space] <-> Molybdate [periplasm] | several | - | WP_006988822.1 or WP_006988962.1 | -
Sodium transport via diffusion (extracellular to periplasm) | Sodium [extracellular space] <-> Sodium [periplasm] | several | - | WP_006988822.1 or WP_006988962.1 | -
Ammonia transport via diffusion (extracellular to periplasm) | Ammonium [extracellular space] <-> Ammonium [periplasm] | several | - | WP_006988822.1 or WP_006988962.1 (can also be spontaneous) | -
Nickel transport via diffusion (extracellular to periplasm) | Nickel [extracellular space] <-> Nickel [periplasm] | several | - | WP_006988822.1 or WP_006988962.1 | -
Nitrite transport via diffusion (extracellular to periplasm) | Nitrite [extracellular space] <-> Nitrite [periplasm] | several | - | WP_006988822.1 or WP_006988962.1 | -
Nitrate transport via diffusion (extracellular to periplasm) | Nitrate [extracellular space] <-> Nitrate [periplasm] | several | - | WP_006988822.1 or WP_006988962.1 | -
Phosphate transport via diffusion (extracellular to periplasm) | Phosphate [extracellular space] <-> Phosphate [periplasm] | several | - | WP_006988822.1 or WP_006988962.1 | -
Propionate transport via diffusion | Propionate (n-C3:0) [extracellular space] <-> Propionate (n-C3:0) [periplasm] | several | - | WP_006988822.1 or WP_006988962.1 | -
L-Prolinylglycine transport via diffusion (extracellular to periplasm) | L-Prolinylglycine [extracellular space] <-> L-Prolinylglycine [periplasm] | several | - | - | -
Pyruvate transport via diffusion (extracellular to periplasm) | Pyruvate [extracellular space] <-> Pyruvate [periplasm] | several | - | WP_006988822.1 or WP_006988962.1 | -
Raffinose transport transport via diffusion extracellular to periplasm | Raffinose [extracellular space] <-> Raffinose [periplasm] | several | - | WP_006989865.1 | -
Sulfate transport via diffusion (extracellular to periplasm) | Sulfate [extracellular space] <-> Sulfate [periplasm] | several | - | WP_006988822.1 or WP_006988962.1 | -
Succinate transport via diffusion (extracellular to periplasm) | Succinate [extracellular space] <-> Succinate [periplasm] | several | - | - | -
Taurine transport via diffusion (extracellular to periplasm) | Taurine [extracellular space] <-> Taurine [periplasm] | several | - | WP_006988822.1 or WP_006988962.1 | -
Trehalose transport via diffusion (extracellular to periplasm) | Trehalose [extracellular space] <-> Trehalose [periplasm] | several | - | - | -
Thiosulfate transport via diffusion (extracellular to periplasm) | Thiosulfate [extracellular space] <-> Thiosulfate [periplasm] | several | - | WP_006988822.1 or WP_006988962.1 | -
D-xylose transport via diffusion (extracellular to periplasm) | D-Xylose [extracellular space] <-> D-Xylose [periplasm] | several | - | - | -
Zinc (Zn+2) transport via diffusion (extracellular to periplasm) | Zinc [extracellular space] <-> Zinc [periplasm] | several | - | WP_006988822.1 or WP_006988962.1 | -